Target: Ntf4
Organism: Mus musculus (translated from human by orthology)
Identifier: Q80VU4
Protein name: Neurotrophin-4

Regulation collected from pathway and interaction resources:
1. Ntrk2 (BDNF/NT-3 growth factors receptor) acts on Ntf4 [AlzPathway, CellCall, HINT, HPRD, Lit-BM-17, PhosphoPoint, Wang; PMID 9775403, 11738045, 11855816, 29997244, 25241761]
2. Ngfr (Tumor necrosis factor receptor superfamily member 16) inhibits Ntf4 [AlzPathway, CellCall, HPRD, Wang; PMID 9775403, 7541633]
3. Ar (Androgen receptor) regulates transcription of Ntf4 [HTRIdb; PMID 20610535]
4. Binding partners, no direction known: Ntf4 [HINT, HPRD; PMID 10388563, 10490030, 10631974, 11738045, 7703225, 8241191]